Pathway: Folate transport and metabolism - Roseivivax marinus
KEGG pathway rmh04981
Organism: Roseivivax marinus (Prokaryotes > Bacteria > Alphaproteobacteria > Roseivivax)
The steps and any description are KEGG's general ones. This genome's genes are matched to them by orthology.
Class: Organismal Systems > Digestive system

[Genes]
  LVO79_04665: 5-formyltetrahydrofolate cyclo-ligase [K01934; EC 6.3.3.2]
